A KEGG organism pathway
Organism: Paracoccus aerodenitrificans (Prokaryotes > Bacteria > Alphaproteobacteria > Paracoccus)
Projected from a reference pathway through KEGG orthologs, so not all of it need apply to this organism.

Genes
* PAE61_10605: SDR family oxidoreductase [K00076; EC 1.1.1.159]

The pathway described above: Secondary bile acid biosynthesis - Paracoccus aerodenitrificans
KEGG pathway paez00121
Class: Metabolism > Lipid metabolism
